EMBL GEMs Calditerricola satsumensis JCM 14719: Amino acids and related molecules
Organism: Calditerricola satsumensis JCM 14719
12 reactions and 5 genes.
The model file names no subsystems; reactions are grouped by the subsystem or pathway that their identifiers have in BiGG, VMH, KEGG or MetaCyc, so a group may be only a fragment of its pathway.

1. Tetrahydrodipicolinate acetyltransferase, EC 2.3.1.-, 2.3.1.89
   Acetyl-CoA + H2O + 2,3,4,5-Tetrahydrodipicolinate => CoA + N Acetyl L 2 amino 6 oxopimelate  (cytosol)
   Genes: WP_054671907.1

2. Acetyl L L diaminopimelate aminotransferase
   L-Glutamate + N Acetyl L 2 amino 6 oxopimelate => 2-Oxoglutarate + N6 Acetyl LL 2 6 diaminopimelate  (cytosol)

3. N6 acetyl LL 2 6 diaminoheptanedioate amidohydrolase
   H2O + N6 Acetyl LL 2 6 diaminopimelate <=> LL-2,6-Diaminoheptanedioate + Acetate  (cytosol)
   Genes: WP_054672898.1

4. Ornithine transaminase, EC 2.6.1.13
   2-Oxoglutarate + L Ornithine => L-Glutamate + L-Glutamate 5-semialdehyde  (cytosol)
   Genes: WP_054669739.1

5. Ornithine transacetylase, EC 2.3.1.35
   N2-Acetyl-L-ornithine + L-Glutamate <=> N-Acetyl-L-glutamate + L Ornithine  (cytosol)

6. Arginase, EC 3.5.3.1
   L-Arginine + H2O => Urea + L Ornithine  (cytosol)
   Genes: WP_054671468.1

7. Dihydroxy acid dehydratase  2 3 dihydroxy 3 methylpentanoate
   (R)-2,3-Dihydroxy-3-methylpentanoate => H2O + R 2 Oxo 3 methylpentanoate  (cytosol)

8. Isoleucine dehydrogenase, EC 1.4.1.20, 1.4.1.9
   H2O + L-Isoleucine + NAD+ <=> H+ + NADH + Ammonium + R 2 Oxo 3 methylpentanoate  (cytosol)
   Genes: WP_054670304.1

9. 2 3 diketo 5 methylthiopentyl 1 phosphate enolase, EC 3.1.3.77, 5.3.2.5
   2,3-diketo-5-methylthio-1-phosphopentane <=> H+ + 2 hydroxy 3 keto 5 methylthiopentenyl 1 phosphate  (cytosol)

10. 2 hydroxy 3 keto 5 methylthiopentenyl 1 phosphate phophatase
   H2O + 2 hydroxy 3 keto 5 methylthiopentenyl 1 phosphate => H+ + Phosphate + 1 2 dihydroxy 3 keto 5 methylthiopentene  (cytosol)

11. 3 hydroxyisobutyrate dehydrogenase
   NAD+ + 3-Hydroxy-2-methylpropanoate => H+ + NADH + 2R 2 Methyl 3 oxopropanoate  (cytosol)

12. 5 deoxyribos 5 ylhomocysteinase, EC 4.4.1.21
   H2O + S-Ribosyl-L-homocysteine => L-Homocysteine + D-Ribose  (cytosol)